Murein Recycling in Legionella steelei IMVS3376
Subsystem of EMBL GEMs Legionella steelei IMVS3376, a genome-scale metabolic model of Legionella steelei IMVS3376. It holds 27 reactions and 18 genes.
The model file names no subsystems; reactions are grouped by the subsystem or pathway that their identifiers have in BiGG, VMH, KEGG or MetaCyc, so a group may be only a fragment of its pathway.

1. Murein D,D-endopeptidase (murein5px4p) (periplasm) (MDDEP3pp)
   H2O + Two disacharide linked murein units, pentapeptide crosslinked tetrapeptide (A2pm->D-ala) (middle of chain) → Two linked disacharide pentapeptide and tetrapeptide murein units (uncrosslinked, middle of chain)  (periplasm)
   Genes: WP_058509504.1 or WP_058510402.1

2. Murein D,D-endopeptidase (murein4px4px4p) (periplasm) (MDDEP4pp)
   H2O + Three disacharide linked murein units (tetrapeptide crosslinked tetrapeptide (A2pm->D-ala) & tetrapeptide corsslinked tetrapeptide (A2pm->D-ala)) (middle of chain) → Three disacharide linked murein units (tetrapeptide crosslinked tetrapeptide (A2pm->D-ala), one uncrosslinked tetrapaptide) (middle of chain)  (periplasm)
   Genes: WP_058509504.1 or WP_058510402.1

3. Murein lytic transglycosylase (murein4px4p4p) (periplasm) (MLTGY4pp)
   Three disacharide linked murein units (tetrapeptide crosslinked tetrapeptide (A2pm->D-ala), one uncrosslinked tetrapaptide) (middle of chain) → N-Acetyl-D-glucosamine(anhydrous)N-Acetylmuramyl-tetrapeptide + Two disacharide linked murein units, tetrapeptide corsslinked tetrapeptide (A2pm->D-ala) (middle of chain)  (periplasm)
   Genes: WP_058509960.1 or WP_058510046.1 or WP_058511900.1 or WP_058512367.1

4. N-Acetyl-D-glucosamine(anhydrous)N-Acetylmuramyl-tetrapeptide amidase (periplasm) (AGM4PApp)
   N-Acetyl-D-glucosamine(anhydrous)N-Acetylmuramyl-tetrapeptide + H2O → L-alanine-D-glutamate-meso-2,6-diaminoheptanedioate-D-alanine + N-Acetyl-D-glucosamine(anhydrous)N-Acetylmuramic acid  (periplasm)
   Genes: WP_058510605.1

5. Tetrapeptide (LalaDgluMdapDala) transport via ABC system (periplasm) (4PEPTabcpp)
   ATP [cytosol] + H2O [cytosol] + L-alanine-D-glutamate-meso-2,6-diaminoheptanedioate-D-alanine [periplasm] → L-alanine-D-glutamate-meso-2,6-diaminoheptanedioate-D-alanine [cytosol] + ADP [cytosol] + H+ [cytosol] + Phosphate [cytosol]

6. Tetrapeptide L,D-carboxypeptidase (4PCP)
   L-alanine-D-glutamate-meso-2,6-diaminoheptanedioate-D-alanine + H2O → L-alanine-D-glutamate-meso-2,6-diaminoheptanedioate + D-Alanine  (cytosol)
   Genes: WP_058512056.1

7. UDP-N-acetylmuramate:L-alanyl-gamma-D-glutamyl-meso-diaminopimelate ligase (UM3PL)
   L-alanine-D-glutamate-meso-2,6-diaminoheptanedioate + ATP + UDP-N-acetylmuramate → ADP + H+ + Phosphate + UDP-N-acetylmuramoyl-L-alanyl-D-gamma-glutamyl-meso-2,6-diaminopimelate  (cytosol)
   Genes: WP_058512432.1

8. UDP-N-acetylmuramate:L-alanyl-gamma-D-glutamyl-meso-diaminopimelate-D-alanine ligase (UM4PL)
   L-alanine-D-glutamate-meso-2,6-diaminoheptanedioate-D-alanine + ATP + UDP-N-acetylmuramate → ADP + H+ + Phosphate + UDP-N-acetylmuramoyl-L-alanyl-D-gamma-glutamyl-meso-2,6-diaminopimelate-D-alanine  (cytosol)
   Genes: WP_058512432.1

9. UDP-N-acetylmuramoyl-L-alanyl-D-gamma-glutamyl-meso-2,6-diaminopimelate-D-alanine L,D-carboxypeptidase (UM4PCP)
   H2O + UDP-N-acetylmuramoyl-L-alanyl-D-gamma-glutamyl-meso-2,6-diaminopimelate-D-alanine → D-Alanine + UDP-N-acetylmuramoyl-L-alanyl-D-gamma-glutamyl-meso-2,6-diaminopimelate  (cytosol)
   Genes: WP_058512056.1

10. GlcNAc-anhMurNAc transport in via proton symport (periplasm) (AGMt2pp)
   N-Acetyl-D-glucosamine(anhydrous)N-Acetylmuramic acid [periplasm] + H+ [periplasm] → N-Acetyl-D-glucosamine(anhydrous)N-Acetylmuramic acid [cytosol] + H+ [cytosol]
   Genes: WP_058510943.1

11. N-Acetyl-D-glucosamine(anhydrous)N-Acetylmuramyl beta -1,4-N-acetylglucosaminidase (AGMH)
   N-Acetyl-D-glucosamine(anhydrous)N-Acetylmuramic acid + H2O → N-Acetyl-D-glucosamine + 1,6-anhydrous-N-Acetylmuramate  (cytosol)
   Genes: WP_058510622.1

12. N-acetylglucosamine kinase (ACGAMK), EC 2.7.1.59
   N-Acetyl-D-glucosamine + ATP → N-Acetyl-D-glucosamine 6-phosphate + ADP + H+  (cytosol)

13. 1,6-anhydrous-N-Acetylmuramate kinase (ANHMK)
   1,6-anhydrous-N-Acetylmuramate + ATP + H2O → N-acetylmuramate 6-phosphate + ADP + H+  (cytosol)
   Genes: WP_058510193.1

14. GlcNAc-anhMurNAc tetrapeptide transport in via proton symport (periplasm) (AGM4Pt2pp)
   N-Acetyl-D-glucosamine(anhydrous)N-Acetylmuramyl-tetrapeptide [periplasm] + H+ [periplasm] → N-Acetyl-D-glucosamine(anhydrous)N-Acetylmuramyl-tetrapeptide [cytosol] + H+ [cytosol]
   Genes: WP_058510943.1

15. N-Acetyl-D-glucosamine(anhydrous)N-Acetylmuramyl-tetrapeptide L,D-carboxypeptidase (AGM4PCP)
   N-Acetyl-D-glucosamine(anhydrous)N-Acetylmuramyl-tetrapeptide + H2O → D-Alanine + N-Acetyl-D-glucosamine(anhydrous)N-Acetylmuramyl-tripeptide  (cytosol)
   Genes: WP_058512056.1

16. N-Acetyl-D-glucosamine(anhydrous)N-Acetylmuramyl-tripeptide beta -1,4-N-acetylglucosaminidase (AGM3PH)
   N-Acetyl-D-glucosamine(anhydrous)N-Acetylmuramyl-tripeptide + H2O → N-Acetyl-D-glucosamine + 1,6-anhydrous-N-Acetylmuramyl-tripeptide  (cytosol)
   Genes: WP_058510622.1

17. Anhydrous-N-Acetylmuramyl-tripeptide amidase (AM3PA)
   1,6-anhydrous-N-Acetylmuramyl-tripeptide + H2O → L-alanine-D-glutamate-meso-2,6-diaminoheptanedioate + 1,6-anhydrous-N-Acetylmuramate  (cytosol)

18. N-Acetyl-D-glucosamine(anhydrous)N-Acetylmuramyl-tetrapeptide beta -1,4-N-acetylglucosaminidase (AGM4PH)
   N-Acetyl-D-glucosamine(anhydrous)N-Acetylmuramyl-tetrapeptide + H2O → N-Acetyl-D-glucosamine + 1,6-anhydrous-N-Acetylmuramyl-tetrapeptide  (cytosol)
   Genes: WP_058510622.1

19. Anhydrous-N-Acetylmuramyl-tetrapeptide L,D-carboxypeptidase (AM4PCP)
   1,6-anhydrous-N-Acetylmuramyl-tetrapeptide + H2O → D-Alanine + 1,6-anhydrous-N-Acetylmuramyl-tripeptide  (cytosol)
   Genes: WP_058512056.1

20. Murein D,D-endopeptidase (murein4px4p) (periplasm) (MDDEP1pp)
   H2O + Two disacharide linked murein units, tetrapeptide corsslinked tetrapeptide (A2pm->D-ala) (middle of chain) → Two linked disacharide tetrapeptide murein units (uncrosslinked, middle of chain)  (periplasm)
   Genes: WP_058509504.1 or WP_058510402.1

21. Murein lytic transglycosylase (murein4p4p) (periplasm) (MLTGY1pp)
   Two linked disacharide tetrapeptide murein units (uncrosslinked, middle of chain) → 2 N-Acetyl-D-glucosamine(anhydrous)N-Acetylmuramyl-tetrapeptide  (periplasm)
   Genes: WP_058509960.1 or WP_058510046.1 or WP_058511900.1 or WP_058512367.1

22. Murein L,D-endopeptidase (murein5px3p) (periplasm) (MLDEP2pp)
   H2O + Two disacharide linked murein units, pentapeptide corsslinked tripeptide (A2pm->A2pm) (middle of chain) → Two linked disacharide pentapeptide and tripeptide murein units (uncrosslinked, middle of chain)  (periplasm)
   Genes: WP_058510588.1 or WP_058510589.1 or WP_058510638.1 or WP_058510778.1 or WP_058512259.1 or WP_058512440.1

23. Murein lytic transglycosylase (murein4p3p) (periplasm) (MLTGY2pp)
   Two linked disacharide tetrapeptide and tripeptide murein units (uncrosslinked, middle of chain) → N-Acetyl-D-glucosamine(anhydrous)N-Acetylmuramyl-tripeptide + N-Acetyl-D-glucosamine(anhydrous)N-Acetylmuramyl-tetrapeptide  (periplasm)
   Genes: WP_058509960.1 or WP_058510046.1 or WP_058511900.1 or WP_058512367.1

24. N-Acetyl-D-glucosamine(anhydrous)N-Acetylmuramyl-tripeptide amidase (periplasm) (AGM3PApp)
   N-Acetyl-D-glucosamine(anhydrous)N-Acetylmuramyl-tripeptide + H2O → L-alanine-D-glutamate-meso-2,6-diaminoheptanedioate + N-Acetyl-D-glucosamine(anhydrous)N-Acetylmuramic acid  (periplasm)
   Genes: WP_058510605.1

25. Tripeptide (LalaDgluMdap) transport via ABC system (periplasm) (3PEPTabcpp)
   ATP [cytosol] + H2O [cytosol] + L-alanine-D-glutamate-meso-2,6-diaminoheptanedioate [periplasm] → L-alanine-D-glutamate-meso-2,6-diaminoheptanedioate [cytosol] + ADP [cytosol] + H+ [cytosol] + Phosphate [cytosol]

26. GlcNAc-anhMurNAc tripeptide transport in via proton symport (periplasm) (AGM3Pt2pp)
   N-Acetyl-D-glucosamine(anhydrous)N-Acetylmuramyl-tripeptide [periplasm] + H+ [periplasm] → N-Acetyl-D-glucosamine(anhydrous)N-Acetylmuramyl-tripeptide [cytosol] + H+ [cytosol]
   Genes: WP_058510943.1

27. Murein lytic transglycosylase (murein3p3p) (periplasm) (MLTGY3pp)
   Two linked disacharide tripeptide murein units (uncrosslinked, middle of chain) → 2 N-Acetyl-D-glucosamine(anhydrous)N-Acetylmuramyl-tripeptide  (periplasm)
   Genes: WP_058509960.1 or WP_058510046.1 or WP_058511900.1 or WP_058512367.1